Organism: Carpinus fangiana
Source: MapMan bin assignment (PLAZA 5.0)

Genes assigned to this bin (3):
- Cfa009938
- Cfa019326
- Cfa019809

MapMan bin: Chromatin organisation > post-translational histone modification > histone deacetylation > HD1 histone deacetylase family > class-II histone deacetylase
Identifier: 12.3.2.1.2
Parent bin: Chromatin organisation > post-translational histone modification > histone deacetylation > HD1 histone deacetylase family
